Organism: Lactuca sativa
Source: LettuceCyc enzyme list, placed on PMN pathways by enzyme name (computationally predicted pathway/genome database)

Reaction steps:
1. dioxygen + H2O + putrescine => ammonium + hydrogen peroxide + 4-aminobutanal (EC 1.4.3.10)
   enzyme: putrescine oxidase, encoded by LSAT_1_V5_GN_7_76621
2. 4-aminobutanal <=> 1-pyrroline + H2O (EC 2.6.1.82; spontaneous)
3. 4-aminobutanal + NAD+ + H2O => 4-aminobutanoate + NADH + 2 H+ (EC 1.2.1.19)
   no enzyme is linked to this step in the database
   follows step 1

Genes (1): LSAT_1_V5_GN_7_76621

The pathway described above is: putrescine degradation IV

Identifier: PWY-2
Pathway class: Putrescine Degradation
Evidence in the reference record: experimental
References: PMID 9681017

Summary (from the reference record of this pathway):
General Backround Polyamines (the most common of which are putrescine, spermidine and spermine), a group of positively charged small molecules present in virtually in all living organisms, have been implicated in many biological processes, including binding to nucleic acids, stabilizing membranes, and stimulating several enzymes [PMID 3157043, 4873311, 1409623, 2185470]. Although polyamines are clearly necessary for optimal cell growth, a surplus of polyamines can cause inhibition of growth and protein synthesis [PMID 8223591], and thus a balance is desired between the production and breakdown of polyamines About This Pathway The unique feature of this pathway is the enzyme catalyzing the first step, a H2O2-generating copper-containing amine oxidase that acts upon putrescine.
